Pectin degradation in Pseudotamlana carrageenivorans

Class: Glycan metabolism. Proteins placed by automatic annotation (unreviewed entries).

Sub-pathway: 2-dehydro-3-deoxy-D-gluconate from pectin
Step 1 of 5: pectinesterase (EC 3.1.1.11). Genes: pelA (C1A40_02070, A0A2I7SEK0)
  [(1->4)-alpha-D-galacturonosyl methyl ester](n) + n H2O = [(1->4)-alpha-D-galacturonosyl](n) + n methanol + n H(+) [RHEA:22380]
Step 4 of 5: 5-dehydro-4-deoxy-D-glucuronate isomerase (EC 5.3.1.17). Genes: kduI (C1A40_02175, A0A2I7SER0), kduI (C1A40_13135, A0A2I7SKA2)
  5-dehydro-4-deoxy-D-glucuronate = 3-deoxy-D-glycero-2,5-hexodiulosonate [RHEA:23896]
